One subsystem of EMBL GEMs Sphingomonas mali NBRC 15500, a genome-scale metabolic model of Sphingomonas mali NBRC 15500: 32 reactions and 28 genes.
The model file names no subsystems; reactions are grouped by the subsystem or pathway that their identifiers have in BiGG, VMH, KEGG or MetaCyc, so a group may be only a fragment of its pathway.

1. Arsenate reductase, EC 1.20.4.1
   Arsenate + 2 Reduced glutathione → Arsenite + Oxidized glutathione + H2O  (cytosol)
   Genes: WP_066815385.1

2. Chloride transport out via proton antiport (2:1) (periplasm)
   H+ [cytosol] + 2 Chloride [periplasm] → 2 Chloride [cytosol] + H+ [periplasm]
   Genes: WP_066822099.1 or WP_066822850.1

3. Cobalt (Co+2) transport out via proton antiport (periplasm)
   Co2+ [cytosol] + H+ [periplasm] → H+ [cytosol] + Co2+ [periplasm]
   Genes: WP_066820980.1 or WP_066826771.1

4. Copper (Cu+2) ABC transporter (periplasm), EC 3.6.3.4
   ATP [cytosol] + Cu2+ [cytosol] + H2O [cytosol] → ADP [cytosol] + H+ [cytosol] + Phosphate [cytosol] + Cu2+ [periplasm]
   Genes: WP_084250143.1

5. FMNH2-dependent monooxygenase, EC 1.14.14.5
   Reduced FMN + Isethionic acid + O2 → FMN + Glycolaldehyde + H+ + H2O + Sulfite  (cytosol)
   Genes: WP_066824579.1

6. FMNH2-dependent monooxygenase (methanesulfonate), EC 1.14.14.5
   Reduced FMN + Methanesulfonate + O2 → Formaldehyde + FMN + H+ + H2O + Sulfite  (cytosol)
   Genes: WP_066824579.1

7. FMNH2-dependent monooxygenase (ethanesulfonate)
   Ethanesulfonate + Reduced FMN + O2 → Acetaldehyde + FMN + H+ + H2O + Sulfite  (cytosol)
   Genes: WP_066824579.1

8. FMNH2-dependent monooxygenase (butanesulfonate), EC 1.14.14.5
   Butanesulfonate + Reduced FMN + O2 → Butanal + FMN + H+ + H2O + Sulfite  (cytosol)
   Genes: WP_066824579.1

9. Enterochelin transport (secretion periplasm)
   Enterochelin [periplasm] + H+ [periplasm] → H+ [cytosol] + Enterochelin [extracellular space]
   Genes: WP_066820527.1

10. Magnesium (Mg+2) ABC transporter (ubtake, periplasm), EC 3.6.3.2
   ATP [cytosol] + H2O [cytosol] + Magnesium [periplasm] → ADP [cytosol] + H+ [cytosol] + Magnesium [cytosol] + Phosphate [cytosol]
   Genes: WP_066816580.1 or WP_066816857.1 or WP_066820036.1

11. Manganese (Mn+2) transport out via proton antiport (periplasm)
   Mn2+ [cytosol] + H+ [periplasm] → H+ [cytosol] + Mn2+ [periplasm]
   Genes: WP_066820980.1 or WP_066826771.1

12. Molybdate transport via ABC system (periplasm), EC 3.6.3.29
   ATP [cytosol] + H2O [cytosol] + Molybdate [periplasm] → ADP [cytosol] + H+ [cytosol] + Molybdate [cytosol] + Phosphate [cytosol]
   Genes: WP_066826474.1 and WP_066826490.1 and WP_066826492.1

13. Sodium proton antiporter (H:NA is 2) (periplasm)
   Sodium [cytosol] + 2 H+ [periplasm] → 2 H+ [cytosol] + Sodium [periplasm]
   Genes: WP_066820124.1

14. Sodium transport out via proton antiport (cytoplasm to periplasm)
   Sodium [cytosol] + H+ [periplasm] → H+ [cytosol] + Sodium [periplasm]
   Genes: WP_066816691.1 or WP_066827584.1

15. Ammonia reversible transport (periplasm)
   Ammonium [periplasm] ⇌ Ammonium [cytosol]
   Genes: WP_066827603.1 (can also be spontaneous)

16. NO transport (diffusion)
   Nitric oxide [periplasm] ⇌ Nitric oxide [cytosol]
   Genes: none (spontaneous)

17. Phosphate reversible transport via symport (periplasm)
   H+ [periplasm] + Phosphate [periplasm] ⇌ H+ [cytosol] + Phosphate [cytosol]
   Genes: WP_066818028.1 or WP_066820514.1

18. Salmochelin S4 Fe III transport via ABC system periplasm
   ATP [cytosol] + H2O [cytosol] + Salmochelin-S4-Fe-III [periplasm] → ADP [cytosol] + H+ [cytosol] + Phosphate [cytosol] + Salmochelin-S4-Fe-III [cytosol]

19. Salmochelin S4 Fe III reduction Fe III unloading
   FADH2 + 2 Salmochelin-S4-Fe-III → FAD + 2 Fe2+ + 2 H+ + 2 Salmochelin-S4  (cytosol)

20. Iron (Fe+2) transport out via proton antiport (periplasm)
   Fe2+ [cytosol] + H+ [periplasm] → H+ [cytosol] + Fe2+ [periplasm]
   Genes: WP_066826771.1

21. Iron (II) transport via ABC system (periplasm)
   ATP [cytosol] + H2O [cytosol] + Fe2+ [periplasm] → ADP [cytosol] + Fe2+ [cytosol] + H+ [cytosol] + Phosphate [cytosol]
   Genes: WP_066819803.1 or WP_066826861.1

22. Salmochelin S4 transport secretion periplasm
   H+ [periplasm] + Salmochelin-S4 [periplasm] → H+ [cytosol] + Salmochelin-S4 [extracellular space]

23. Sulfate transport in via proton symport (periplasm to cytoplasm)
   H+ [periplasm] + Sulfate [periplasm] → H+ [cytosol] + Sulfate [cytosol]
   Genes: WP_066816398.1

24. Sulfate transport via ABC system (periplasm), EC 3.6.3.25
   ATP [cytosol] + H2O [cytosol] + Sulfate [periplasm] → ADP [cytosol] + H+ [cytosol] + Phosphate [cytosol] + Sulfate [cytosol]
   Genes: WP_066826474.1 and WP_066826490.1 and WP_066826492.1

25. Zinc (Zn+2) transport out via proton antiport (periplasm)
   Zinc [cytosol] + H+ [periplasm] → H+ [cytosol] + Zinc [periplasm]
   Genes: WP_066820980.1 or WP_066826771.1

26. Cadmium (Cd+2) transport out via proton antiport (periplasm)
   Cadmium [cytosol] + H+ [periplasm] → H+ [cytosol] + Cadmium [periplasm]
   Genes: WP_066820980.1 or WP_066826771.1

27. Cadmium (+2) transport in via permease (no H+)
   Cadmium [periplasm] → Cadmium [cytosol]

28. Potassium ABC transporter (periplasm), EC 3.6.3.12
   ATP [cytosol] + H2O [cytosol] + Potassium [periplasm] → ADP [cytosol] + H+ [cytosol] + Potassium [cytosol] + Phosphate [cytosol]
   Genes: WP_066821551.1 and WP_066821554.1 and WP_066821557.1

29. Potassium transport out via proton antiport (periplasm)
   Potassium [cytosol] + H+ [periplasm] → H+ [cytosol] + Potassium [periplasm]
   Genes: WP_066816691.1 or WP_084250252.1

30. Potassium transport in via proton symport (periplasm)
   H+ [periplasm] + Potassium [periplasm] → H+ [cytosol] + Potassium [cytosol]
   Genes: WP_084250013.1

31. Nickle (Ni+2) transport out via proton antiport (periplasm)
   Nickel [cytosol] + H+ [periplasm] → H+ [cytosol] + Nickel [periplasm]
   Genes: WP_066820980.1 or WP_066826771.1

32. Nickel transport via ABC system (uptake, periplasm), EC 3.6.3.24
   ATP [cytosol] + H2O [cytosol] + Nickel [periplasm] → ADP [cytosol] + H+ [cytosol] + Nickel [cytosol] + Phosphate [cytosol]
   Genes: WP_066816580.1

Genes: WP_066815385.1, WP_066820980.1, WP_066826771.1, WP_066822099.1, WP_066822850.1, WP_084250143.1, WP_066824579.1, WP_066819803.1, WP_066826861.1, WP_066820527.1, WP_066821551.1, WP_066821554.1, WP_066821557.1, WP_084250013.1, WP_066816691.1, WP_084250252.1, WP_066816580.1, WP_066816857.1, WP_066820036.1, WP_066826474.1, WP_066826490.1, WP_066826492.1, WP_066820124.1, WP_066827584.1, WP_066827603.1, WP_066818028.1, WP_066820514.1, WP_066816398.1

Subsystem: Inorganic Ion Transport and Metabolism